# Vitamin B6 metabolism - Sphingobacterium mizutaii
KEGG pathway smiz00750
Organism: Sphingobacterium mizutaii (Prokaryotes > Bacteria > Bacteroidota > Sphingobacterium)
Genes are placed on KEGG's reference pathway by orthology. The organism may not use every step.
Only part of this genome's gene assignments is listed here.
Class: Metabolism > Metabolism of cofactors and vitamins

[Reactions]
2-Oxo-3-hydroxy-4-phosphobutanoate <=> O-Phospho-4-hydroxy-L-threonine. O-Phospho-4-hydroxy-L-threonine + 2-Oxoglutarate <=> 2-Oxo-3-hydroxy-4-phosphobutanoate + L-Glutamate (R05085, EC 2.6.1.52). Catalysed by phosphoserine aminotransferase: serC (4412673_02224).
3-Amino-2-oxopropyl phosphate => Pyridoxine phosphate. 3-Amino-2-oxopropyl phosphate + 1-Deoxy-D-xylulose 5-phosphate <=> Pyridoxine phosphate + Orthophosphate + 2 H2O (R05838, EC 2.6.99.2). Catalysed by pyridoxine 5-phosphate synthase: pdxJ (4412673_00397).
Pyridoxine phosphate => Pyridoxal phosphate. Pyridoxine phosphate + Oxygen <=> Hydrogen peroxide + Pyridoxal phosphate (R00278, EC 1.4.3.5). Catalysed by pyridoxamine 5'-phosphate oxidase: pdxH (4412673_02788).
O-Phospho-4-hydroxy-L-threonine => 4-Hydroxy-L-threonine. O-Phospho-4-hydroxy-L-threonine + H2O <=> 4-Hydroxy-L-threonine + Orthophosphate (R05086, EC 4.2.3.1). Catalysed by threonine synthase: thrC (4412673_00891).
Pyridoxine <=> Pyridoxal. Pyridoxine + Oxygen <=> Pyridoxal + Hydrogen peroxide (R01711, EC 1.4.3.5). Catalysed by pyridoxamine 5'-phosphate oxidase: pdxH.
Pyridoxamine phosphate => Pyridoxal phosphate. Pyridoxamine phosphate + H2O + Oxygen <=> Pyridoxal phosphate + Ammonia + Hydrogen peroxide (R00277, EC 1.4.3.5). Catalysed by pyridoxamine 5'-phosphate oxidase: pdxH.
Pyridoxamine <=> Pyridoxal. Pyridoxamine + H2O + Oxygen <=> Pyridoxal + Ammonia + Hydrogen peroxide (R01710, EC 1.4.3.5). Catalysed by pyridoxamine 5'-phosphate oxidase: pdxH.
